One carbon pool by folate in Ensifer fredii
Subsystem of Sinorhizobium fredii CCBAU45436 (CarolinSchulte/bacteroid-metabolism), a genome-scale metabolic model of Ensifer fredii. It holds 6 reactions and 13 genes.

- H+ + NADPH + 7,8-Dihydrofolate <=> NADP+ + 5,6,7,8-Tetrahydrofolate in the cytosol. dihydrofolate reductase (EC 1.5.1.3), encoded by COBRAProtein126 or COBRAProtein216 or COBRAProtein138 or COBRAProtein217 or COBRAProtein217 or COBRAProtein194.
- NAD+ + 5,6,7,8-Tetrahydrofolate + Glycine => H+ + Ammonia + NADH + CO2 + 5,10-Methylenetetrahydrofolate in the cytosol. Glycine Cleavage System (EC 2.1.2.1), encoded by COBRAProtein525.
- H+ + NADH + 5,10-Methylenetetrahydrofolate => NAD+ + 5-Methyltetrahydrofolate in the cytosol. 5,10-methylenetetrahydrofolate reductase (NADH) (EC 1.5.1.20), encoded by COBRAProtein148.
- NADP+ + 5,10-Methylenetetrahydrofolate <=> NADPH + 5,10-Methenyltetrahydrofolate in the cytosol. methylenetetrahydrofolate dehydrogenase (NADP) (EC 1.5.1.5), encoded by COBRAProtein268 and COBRAProtein374.
- H2O + 5,10-Methenyltetrahydrofolate <=> H+ + 10-Formyltetrahydrofolate in the cytosol. methenyltetrahydrofolate cyclohydrolase (EC 3.5.4.9), encoded by COBRAProtein180.
- H2O + 10-Formyltetrahydrofolate => H+ + 5,6,7,8-Tetrahydrofolate + Formate in the cytosol. formyltetrahydrofolate deformylase (EC 3.5.1.10), encoded by COBRAProtein264 or COBRAProtein465 or COBRAProtein420.